RNA biosynthesis > RNA polymerase II-dependent transcription > transcription co-activation > MEDIATOR complex > head module > component MED17
Lotus japonicus, MapMan bin assignment (PLAZA 5.0)

Identifier: 15.3.4.4.1.4
Parent bin: RNA biosynthesis > RNA polymerase II-dependent transcription > transcription co-activation > MEDIATOR complex > head module

Genes assigned to this bin (1):
- Lj4g0014642
